Organism: Trichormus variabilis ATCC 29413, genome GCF_000204075.1 (Cyanobacteriota); 10 of 12 orthologous groups of one pathway present.

- ModA, ABC-type molybdate transport system, periplasmic component (COG0725): AVA_RS06885 (WP_011318190.1, 370 aa), AVA_RS12280 (WP_011319206.1, 265 aa), AVA_RS20410 (WP_224311871.1, 261 aa), AVA_RS20575 (WP_011320746.1, 314 aa), AVA_RS20595 (WP_011320750.1, 318 aa)
- ModB, ABC-type molybdate transport system, permease component (COG4149): AVA_RS01210 (WP_011317131.1, 601 aa)
- MoaA, GTP 3',8-cyclase MoaA (COG2896; EC 4.1.99.22): AVA_RS09265 (WP_011318632.1, 328 aa)
  GTP + AH2 + S-adenosyl-L-methionine = (8S)-3',8-cyclo-7,8-dihydroguanosine 5'-triphosphate + 5'-deoxyadenosine + L-methionine + A + H(+)
- MoaC, Molybdenum cofactor biosynthesis enzyme MoaC (COG0315; EC 4.6.1.17): AVA_RS17200 (WP_011320122.1, 168 aa)
  (8S)-3',8-cyclo-7,8-dihydroguanosine 5'-triphosphate = cyclic pyranopterin phosphate + diphosphate
- MoaE, Molybdopterin synthase catalytic subunit MoaE (COG0314; EC 2.8.1.12): AVA_RS24125 (WP_104010064.1, 165 aa)
  2 [molybdopterin-synthase sulfur-carrier protein]-C-terminal-Gly-aminoethanethioate + cyclic pyranopterin phosphate + H2O = molybdopterin + 2 [molybdopterin-synthase sulfur-carrier protein]-C-terminal Gly-Gly + 2 H(+)
- MoaD, Molybdopterin synthase sulfur carrier subunit MoaD (COG1977; EC 2.8.1.12): AVA_RS06590 (WP_011318138.1, 86 aa), AVA_RS25120 (WP_010997445.1, 91 aa)
  2 [molybdopterin-synthase sulfur-carrier protein]-C-terminal-Gly-aminoethanethioate + cyclic pyranopterin phosphate + H2O = molybdopterin + 2 [molybdopterin-synthase sulfur-carrier protein]-C-terminal Gly-Gly + 2 H(+)
- MobA, Molybdopterin-guanine dinucleotide biosynthesis protein A (COG0746; EC 2.7.7.77): AVA_RS02735 (WP_011317414.1, 207 aa)
  Mo-molybdopterin + GTP + H(+) = Mo-molybdopterin guanine dinucleotide + diphosphate
- ThiF, Molybdopterin biosynthesis adenylyltransferase (COG0476; EC 2.7.7.80): AVA_RS05025 (WP_011317845.1, 390 aa), AVA_RS19960 (WP_011320631.1, 267 aa), AVA_RS21575 (WP_011320936.1, 265 aa), AVA_RS28265 (WP_011316832.1, 285 aa)
  [molybdopterin-synthase sulfur-carrier protein]-C-terminal Gly-Gly + ATP + H(+) = [molybdopterin-synthase sulfur-carrier protein]-C-terminal Gly-Gly-AMP + diphosphate
- MoeA, Molybdopterin Mo-transferase (COG0303; EC 2.10.1.1): AVA_RS12050 (WP_011319164.1, 412 aa)
  adenylyl-molybdopterin + molybdate = Mo-molybdopterin + AMP + H(+)
- MoaB, Molybdopterin adenylyltransferase MoaB/MogA (COG0521; EC 2.7.7.75): AVA_RS03000 (WP_104010008.1, 167 aa)
  molybdopterin + ATP + H(+) = adenylyl-molybdopterin + diphosphate
Not found in this genome: ModC (COG4148), MobB (COG1763)

Pathway or system: Molybdopterin biosynthesis.
